Pathway: Tryptophan metabolism - Ketogulonicigenium vulgare Y25
KEGG pathway kvu00380
Organism: Ketogulonicigenium vulgare Y25 (Prokaryotes > Bacteria > Alphaproteobacteria > Ketogulonicigenium)
Genes are placed on KEGG's reference pathway by orthology. The organism may not use every step.
Class: Metabolism > Amino acid metabolism

Reactions
- 3-Hydroxyanthranilate => Cinnavalininate. 2 3-Hydroxyanthranilate + 4 Oxygen <=> Cinnavalininate + 2 Superoxide + 2 Hydrogen peroxide + 2 H+ (R02670, EC 1.11.1.21, 1.11.1.6). Catalysed by catalase: EIO_2937; catalase-peroxidase: EIO_2293.
- Indole-3-acetaldehyde => Indole-3-acetate. Indole-3-acetaldehyde + NAD+ + H2O <=> Indole-3-acetate + NADH + H+ (R02678, EC 1.2.1.3). Catalysed by aldehyde dehydrogenase (NAD+): ald (EIO_2321), EIO_2382.
- (Indol-3-yl)acetamide => Indole-3-acetate. (Indol-3-yl)acetamide + H2O <=> Indole-3-acetate + Ammonia (R03096, EC 3.5.1.4). Catalysed by amidase: EIO_0672.
- 3-Hydroxykynurenamine => 4,8-Dihydroxyquinoline. 3-Hydroxykynurenamine + Oxygen <=> 4,8-Dihydroxyquinoline + Ammonia + Hydrogen peroxide (R04907, EC 1.4.3.4). Catalysed by monoamine oxidase: EIO_2949.
- 2-Oxoadipate => Glutaryl-CoA. 2-Oxoadipate + CoA + NAD+ <=> Glutaryl-CoA + CO2 + NADH + H+ (R01933, EC 1.2.1.-). Catalysed by dihydrolipoyl dehydrogenase: EIO_0111, EIO_0414; 2-oxoglutarate dehydrogenase E2 component (dihydrolipoamide succinyltransferase): EIO_0113.
- 5-Hydroxykynurenamine => 4,6-Dihydroxyquinoline. 5-Hydroxykynurenamine + H2O + Oxygen <=> 4,6-Dihydroxyquinoline + Ammonia + Hydrogen peroxide + H2O (R04908, EC 1.4.3.4). Catalysed by monoamine oxidase: EIO_2949.
- Serotonin => 5-Hydroxyindoleacetaldehyde. Serotonin + H2O + Oxygen <=> 5-Hydroxyindoleacetaldehyde + Ammonia + Hydrogen peroxide (R02908, EC 1.4.3.4). Catalysed by monoamine oxidase: EIO_2949.
- 5-Hydroxyindoleacetaldehyde => 5-Hydroxyindoleacetate. 5-Hydroxyindoleacetaldehyde + NAD+ + H2O <=> 5-Hydroxyindoleacetate + H+ + NADH (R04903, EC 1.2.1.3). Catalysed by aldehyde dehydrogenase (NAD+): ald, EIO_2382.
- Tryptamine => Indole-3-acetaldehyde. Tryptamine + H2O + Oxygen <=> Indole-3-acetaldehyde + Ammonia + Hydrogen peroxide (R02173, EC 1.4.3.4). Catalysed by monoamine oxidase: EIO_2949.

Compounds on the reference map, across all species
Acetyl-CoA; L-Tryptophan; Anthranilate; 2-Oxoadipate; L-Kynurenine; Indolepyruvate; Acetoacetyl-CoA; Tryptamine; Indole; Glutaryl-CoA; 3-Hydroxyanthranilate; Indole-3-acetaldehyde; 5-Hydroxy-L-tryptophan; Serotonin; Crotonoyl-CoA; Indole-3-acetate; Indole-3-ethanol; N-Acetylserotonin; 7,8-Dihydroxykynurenate; (S)-3-Hydroxybutanoyl-CoA; 7,8-Dihydro-7,8-dihydroxykynurenate; 4-(2-Aminophenyl)-2,4-dioxobutanoate; Melatonin; 4-Hydroxy-2-quinolinecarboxylic acid; 2-Aminophenol; 2-Aminophenoxazin-3-one; N-Acetylisatin; 2-Aminomuconate; N-Acetylindoxyl; Xanthurenic acid; (Indol-3-yl)acetamide; L-Formylkynurenine; 2,3-Dihydroxyindole; Indole-3-acetaldehyde oxime; 3-Indoleacetonitrile; 3-Hydroxy-L-kynurenine; (Indol-3-yl)glycolaldehyde; gamma-Oxalocrotonate; 2-Formylaminobenzaldehyde; Quinolinate; 2-Aminomuconate semialdehyde; 2-Amino-3-carboxymuconate semialdehyde; 5-Hydroxyindoleacetaldehyde; 5-Hydroxyindoleacetate; 3-Hydroxykynurenamine; 4,8-Dihydroxyquinoline; 5-Hydroxykynurenamine; 4,6-Dihydroxyquinoline; Cinnavalininate; 5-(3'-Carboxy-3'-oxopropenyl)-4,6-dihydroxypicolinate; Formyl-N-acetyl-5-methoxykynurenamine; 6-Hydroxymelatonin; 3-Methylindolepyruvate; 4-(2-Amino-3-hydroxyphenyl)-2,4-dioxobutanoate; 5-Hydroxyindolepyruvate; Formyl-5-hydroxykynurenamine; 5-Hydroxy-N-formylkynurenine; 5-Hydroxykynurenine; 4-(2-Amino-5-hydroxyphenyl)-2,4-dioxobutanoate; Formylanthranilate; 5-(2'-Formylethyl)-4,6-dihydroxypicolinate; 5-(2'-Carboxyethyl)-4,6-dihydroxypicolinate; 5-(3'-Carboxy-3'-oxopropyl)-4,6-dihydroxypicolinate; Indoxyl; 5-Methoxytryptamine; 5-Methoxyindoleacetate; 6-Hydroxykynurenate; 8-Methoxykynurenate; 3-Methoxyanthranilate; 5-Hydroxyindoleacetylglycine; 3-Methyldioxyindole; 2-Formaminobenzoylacetate; Glucobrassicin; N-Methylserotonin; N-Methyltryptamine; Skatole; Picolinic acid; Indolylmethylthiohydroximate; Indolylmethyl-desulfoglucosinolate; S-(Indolylmethylthiohydroximoyl)-L-cysteine; N-Hydroxyl-tryptamine; (R)-(Indol-3-yl)lactate; 2-Oxoindole-3-acetate

Related pathways
- Glycolysis / Gluconeogenesis; Benzoate degradation; Phenylalanine, tyrosine and tryptophan biosynthesis; Aminobenzoate degradation; Nicotinate and nicotinamide metabolism
